Folate transport and metabolism - Roseateles depolymerans
KEGG pathway rdp04981
Organism: Roseateles depolymerans (Prokaryotes > Bacteria > Betaproteobacteria > Roseateles)
Derived from the reference map by orthology, which does not show that the pathway is active here.
Class: Organismal Systems > Digestive system

[Genes]
* RD2015_647: hypothetical protein [K01934; EC 6.3.3.2]
* RD2015_651: 5,10-methenyltetrahydrofolate synthetase [K01934; EC 6.3.3.2]
* RD2015_2394: Dihydrofolate reductase [K00287; EC 1.5.1.3]
* RD2015_2369: serine hydroxymethyltransferase [K00600; EC 2.1.2.1]
* RD2015_2401: Thymidylate synthase [K00560; EC 2.1.1.45]
* RD2015_365: 5-methyltetrahydrofolate--homocysteine methyltransferase [K00548; EC 2.1.1.13]
* RD2015_367: 5-methyltetrahydrofolate--homocysteine methyltransferase [K00548; EC 2.1.1.13]
